Organism: Maliibacterium massiliense Marseille-P3954, genome GCF_900604345.1 (Clostridia); 11 of 16 orthologous groups of one pathway present.

- RsmA, 16S rRNA A1518 and A1519 N6-dimethyltransferase RsmA/KsgA/DIM1 (COG0030; EC 2.1.1.182): ED704_RS02530 (WP_122011989.1, 287 aa), ED704_RS06240 (WP_014387027.1, 244 aa)
- RsmB, 16S rRNA C967 or C1407 C5-methylase, RsmB/RsmF family (COG0144; EC 2.1.1.176): ED704_RS08345 (WP_122012995.1, 460 aa), ED704_RS10260 (WP_122013314.1, 446 aa)
- RsmC, 16S rRNA G1207 or 23S rRNA G1835 methylase RsmC/RlmG (COG2813; EC 2.1.1.172;EC 2.1.1.174): ED704_RS02695 (WP_122012017.1, 198 aa)
- RsmD, 16S rRNA G966 N2-methylase RsmD (COG0742; EC 2.1.1.171): ED704_RS11135 (WP_162990947.1, 188 aa)
- RsmE, 16S rRNA U1498 N3-methylase RsmE (COG1385; EC 2.1.1.193): ED704_RS01915 (WP_122011881.1, 249 aa)
- RsmG, 16S rRNA G527 N7-methylase RsmG (COG0357; EC 2.1.1.170): ED704_RS05930 (WP_122012587.1, 235 aa)
- RmsH, 16S rRNA C1402 N4-methylase RsmH (COG0275; EC 2.1.1.199): ED704_RS01765 (WP_122011856.1, 311 aa)
- RsmI, 16S rRNA C1402 (ribose-2'-O) methylase RsmI (COG0313; EC 2.1.1.198): ED704_RS02575 (WP_122011998.1, 279 aa)
- RimM, 16S rRNA maturation factor RimM (COG0806): ED704_RS11195 (WP_122013485.1, 176 aa)
- RsuA, 16S rRNA U516 or 23S rRNA U2605 pseudouridylate synthase RsuA (COG1187; EC 5.4.99.19): ED704_RS11550 (WP_162990957.1, 311 aa)
- YbeY, 16S rRNA maturation RNase YbeY (COG0319): ED704_RS01875 (WP_122011875.1, 157 aa)
Not found in this genome: IMP4 (COG2136), Nop10 (COG2260), Tsr3 (COG2042), GAR1 (COG3277), RlmE (COG0293)

Pathway or system: 16S rRNA modification.
